# RNA degradation - Solidesulfovibrio sp. DCME
KEGG pathway soli03018
Organism: Solidesulfovibrio sp. DCME (Prokaryotes > Bacteria > Thermodesulfobacteriota > Solidesulfovibrio)
The steps and any description are KEGG's general ones. This genome's genes are matched to them by orthology.
Only part of this genome's gene assignments is listed here.
Class: Genetic Information Processing > Folding, sorting and degradation

Genes:
pnp (ACP59X_15915): polyribonucleotide nucleotidyltransferase [K00962; EC 2.7.7.8]
eno (ACP59X_20185): enolase 1/2/3 [K01689; EC 4.2.1.11]
rho (ACP59X_06960): transcription termination factor Rho [K03628]
recQ (ACP59X_10135): (GenBank) DNA helicase RecQ [K03654; EC 5.6.2.4]
dnaK (ACP59X_13870): molecular chaperone DnaK [K04043]
groL (ACP59X_22415): chaperonin GroEL [K04077; EC 5.6.1.7]
rnr (ACP59X_21325): ribonuclease R [K12573; EC 3.1.13.1]
rny (ACP59X_02975): ribonucrease Y [K18682; EC 3.1.-.-]
